MapMan bin: Protein biosynthesis > translation initiation > Pre-Initiation Complex (PIC) module > eIF3 mRNA-to-PIC binding complex > component eIF3e
Species: Brassica rapa
Database: MapMan bin assignment (PLAZA 5.0)
Identifier: 17.4.1.3.5
Parent bin: Protein biosynthesis > translation initiation > Pre-Initiation Complex (PIC) module > eIF3 mRNA-to-PIC binding complex

Genes assigned to this bin (2):
- BraA04t16043Z
- BraA09t40471Z
